fatty acid β-oxidation II (peroxisome)

Organism: Ananas comosus
Source: PineappleCyc enzyme list, placed on PMN pathways by enzyme name (computationally predicted pathway/genome database)

Identifier: PWY-5136
Synonyms: fatty acid β-oxidation II (plants)
Pathway class: Fatty Acid Degradation
Part of: superpathway of glyoxylate cycle and fatty acid degradation
Linked pathways: a (2E)-2-enoyl-CoA -> fatty acid β-oxidation III (unsaturated, odd number); a 2,3,4-saturated (3S)-3-hydroxyacyl-CoA -> unsaturated, even numbered fatty acid β-oxidation
Evidence in the reference record: computational

Summary (from the reference record of this pathway):
The major site for fatty acid β-oxidation in animal cells is the mitochondrion. In plant cells, on the other side, the major sites are the peroxisome and glyoxysome (a specialized peroxisome found only in germinating seeds). The mitochondrion is also active, but is most likely reponsible only for degradation of branched-chain fatty acids. Another major difference lies in the structure of the enzymes. In animal mitochondria each enzyme of β-oxidation is a separate soluble protein. In contrast, plant peroxisomes and glyoxysomes contain multifunctional proteins (MFP) that catalyze multiple steps of the pathway. The main biochemical difference between the animal and bacterial β-oxidation pathway (see fatty acid β-oxidation I (generic)) and the plant peroxisomal counterpart lies in the first step, which converts an acyl-CoA to a (2E)-2-enoyl-CoA. In bacteria or animal mitochondria, this reaction is catalyzed by acyl-CoA dehydrogenase. The electrons removed by the oxidation pass through the respiratory chain to oxygen, generating water as the final product. In plant peroxisomes, this reaction is catalyzed by short-chain acyl-CoA oxidase. The electrons pass directly to oxygen and produce hydrogen peroxide, which is immediately cleaved by peroxisomal catalases. It is still debated whether fatty acids are activated to acyl-CoAs prior or after their transportation into peroxisomes. Two peroxisomal acyl-CoA synthetases have been recently identified and characterized from Arabidopsis thaliana [PMID 12366803]. Both enzymes are able to activate the full spectrum of fatty acids naturally found in the seed, and both genes are strongly induced during seed germination. These observations suggest that the two peroxisomal enzymes are involved in the fatty acid β-oxidation pathway.

Steps:
1. a 2,3,4-saturated fatty acid + coenzyme A + ATP => a 2,3,4-saturated fatty acyl CoA + diphosphate + AMP (EC 6.2.1; ACYLCOASYN-RXN)
   no enzyme is linked to this step in the database
2. a 2,3,4-saturated fatty acyl CoA + dioxygen => a (2E)-2-enoyl-CoA + hydrogen peroxide (EC 1.3.3.6; RXN-11026)
   enzyme: acyl-CoA oxidase, encoded by Aco019729, Aco025633, Aco000303, Aco009577, Aco004480, Aco021288, Aco029542, Aco013307
3. a (2E)-2-enoyl-CoA + H2O <=> a 2,3,4-saturated (3S)-3-hydroxyacyl-CoA (EC 4.2.1.17; ENOYL-COA-HYDRAT-RXN)
   enzyme: enoyl-CoA hydratase, encoded by Aco006348, Aco010785, Aco021523
4. a 2,3,4-saturated (3S)-3-hydroxyacyl-CoA + NAD+ <=> a 2,3,4-saturated 3-oxoacyl-CoA + NADH + H+ (EC 1.1.1.35; OHACYL-COA-DEHYDROG-RXN)
   enzyme: 3-hydroxyacyl-CoA dehydrogenase, encoded by Aco002097, Aco006348, Aco010785, Aco021523
5. a 2,3,4-saturated 3-oxoacyl-CoA + coenzyme A => a 2,3,4-saturated fatty acyl CoA + acetyl-CoA (EC 2.3.1.16; KETOACYLCOATHIOL-RXN)
   enzyme: Acetyl-CoA C-acyltransferase, encoded by Aco014636, Aco014637, Aco022480, Aco006906

Genes (16): Aco019729, Aco025633, Aco000303, Aco009577, Aco004480, Aco021288, Aco029542, Aco013307, Aco006348, Aco010785, Aco021523, Aco002097, Aco014636, Aco014637, Aco022480, Aco006906
